A KEGG organism pathway
Organism: Alloacidobacterium dinghuense (Prokaryotes > Bacteria > Acidobacteriota > Alloacidobacterium)
Projected from a reference pathway through KEGG orthologs, so not all of it need apply to this organism.

Genes:
  H7849_25260: glycoside hydrolase family 2 protein [K01190; EC 3.2.1.23]
  H7849_06455: hypothetical protein [K01190; EC 3.2.1.23]
  H7849_10905: family 20 glycosylhydrolase [K12373; EC 3.2.1.52]
  H7849_11385: family 20 glycosylhydrolase [K12373; EC 3.2.1.52]
  H7849_07805: alpha-mannosidase [K01191; EC 3.2.1.24]
  H7849_09275: alpha-mannosidase [K01191; EC 3.2.1.24]
  H7849_09225: glycoside hydrolase family 2 protein [K01192; EC 3.2.1.25]
  H7849_12225: alpha-L-fucosidase [K01206; EC 3.2.1.51]
  H7849_17005: alpha-L-fucosidase [K01206; EC 3.2.1.51]
  H7849_17060: alpha-L-fucosidase [K01206; EC 3.2.1.51]
  H7849_23120: alpha-L-fucosidase [K01206; EC 3.2.1.51]
  H7849_02825: alpha-L-fucosidase [K01206; EC 3.2.1.51]
  H7849_03960: alpha-L-fucosidase [K01206; EC 3.2.1.51]
  H7849_08535: alpha-L-fucosidase [K01206; EC 3.2.1.51]
  H7849_04375: glycoside hydrolase family 95 protein [K15923; EC 3.2.1.51]
  H7849_25540: N(4)-(beta-N-acetylglucosaminyl)-L-asparaginase [K01444; EC 3.5.1.26]
  H7849_17655: glycosyl hydrolase [K01201; EC 3.2.1.45]
  H7849_04560: glucosylceramidase [K17108; EC 3.2.1.45]

The pathway described above: Other glycan degradation - Alloacidobacterium dinghuense
KEGG pathway adin00511
Class: Metabolism > Glycan biosynthesis and metabolism
